Carbohydrate-active enzymes of one genome, by CAZy family (locus or protein name [GenBank protein]).
Glycoside Hydrolases (GH) in 31 proteins; GlycosylTransferases (GT) in 17 proteins; Polysaccharide Lyases (PL) in 2 proteins; Carbohydrate Esterases (CE) in 2 proteins; Carbohydrate-Binding Modules (CBM) in 10 proteins

GH1
  FGCSD_1656 (GmuD) [BBE40881.1]
GH2
  FGCSD_0673 (UidA) [BBE39899.1]
  FGCSD_1645 (LacZ) [BBE40870.1]
GH3
  FGCSD_0681 (Nag3) [BBE39907.1]
GH13
  FGCSD_1549 (AmyS) [BBE40774.1]
  FGCSD_0346 (Amye_2) [BBE39572.1]
  FGCSD_2039 (TreA) [BBE41264.1]
  FGCSD_1429 (Amyx_2) (fragment) [BBE40654.1]
  FGCSD_0345 (Amye_1) [BBE39571.1]
  FGCSD_0293 (DexB) [BBE39519.1]
  FGCSD_1866 (MalZ) [BBE41091.1]
GH23
  FGCSD_1104 [BBE40329.1]
  FGCSD_1001 (IaP) [BBE40226.1]
GH25
  FGCSD_1472 [BBE40697.1]
GH32
  FGCSD_1839 (ScrB) [BBE41064.1]
GH35
  FGCSD_1402 (BgA) [BBE40627.1]
GH38
  FGCSD_1660 (MngB) [BBE40885.1]
GH73
  FGCSD_1326 (Lytg_1) [BBE40551.1]
  FGCSD_1187 [BBE40412.1]
  FGCSD_1798 (Lytg_2) [BBE41023.1]
  FGCSD_1188 [BBE40413.1]
GH77
  FGCSD_0783 (MalQ) [BBE40009.1]
GH84
  FGCSD_1657 (NagJ) [BBE40882.1]
GH88
  FGCSD_1440 (UgL) [BBE40665.1]
GH92
  FGCSD_1653 [BBE40878.1]
GH125
  FGCSD_1659 [BBE40884.1]
GHnc
  FGCSD_0051 (IsaA) [BBE39277.1]
GT2
  FGCSD_1250 (WfgD) [BBE40475.1]
  FGCSD_1455 (IcaA) [BBE40680.1]
  FGCSD_1245 [BBE40470.1]
  FGCSD_1555 (CsbB) [BBE40780.1]
  FGCSD_1247 (EpsH) [BBE40472.1]
GT4
  FGCSD_1548 (DgS) [BBE40773.1]
  FGCSD_1251 [BBE40476.1]
  FGCSD_1242 (TuaC) [BBE40467.1]
  FGCSD_1547 (MgS) [BBE40772.1]
GT5
  FGCSD_1286 (GlgA) [BBE40511.1]
GT28
  FGCSD_0544 (MurG) [BBE39770.1]
GT35
  FGCSD_0784 (GlgP) [BBE40010.1]
GT51
  FGCSD_0175 (Pbpf_1) [BBE39401.1]
  FGCSD_1958 (Pbpf_2) [BBE41183.1]
  FGCSD_1705 (PonA) [BBE40930.1]
GT119
  FGCSD_1466 (FtsW) [BBE40691.1]
  FGCSD_1319 (RodA) [BBE40544.1]
PL12
  FGCSD_1444 (HepC) [BBE40669.1]
CE4
  FGCSD_0657 (PgdA) [BBE39883.1]
CE9
  FGCSD_1738 (NagA) [BBE40963.1]
CBM34+GH13
  FGCSD_0773 [BBE39999.1]
CBM41+CBM41+CBM48+GH13
  FGCSD_0294 (PulA) [BBE39520.1]
CBM41+CBM48+GH13
  FGCSD_1290 (Amyx_1) [BBE40515.1]
CBM48
  FGCSD_1430 [BBE40655.1]
CBM48+GH13
  FGCSD_1289 (GlgB) [BBE40514.1]
CBM50
  FGCSD_1599 [BBE40824.1]
  FGCSD_0621 [BBE39847.1]
CBM70+PL8
  FGCSD_1433 (HylB) [BBE40658.1]

The entry described above is Streptococcus dysgalactiae Kdys0611.